A pathway in Equus caballus.

Interactions (the order is not curated; it follows the arrows of the diagram):
1. (MAML1, CREBBP, KAT2A, MAML3, KAT2B) leads to (RBPJL, RBPJ)
2. (RBPJL, RBPJ) -- INPP5K [nucleus]
3. (DVL3, DVL2, DVL1) inhibits (NOTCH3, NOTCH2, NOTCH4, NOTCH1)
4. (NOTCH3, NOTCH2, NOTCH4, NOTCH1) leads to (DTX3, DTX2, DTX3L, DTX1, DTX4)
5. (NOTCH3, NOTCH2, NOTCH4, NOTCH1) leads to NICD [nucleus]
6. (NOTCH3, NOTCH2, NOTCH4, NOTCH1) leads to [MAPK signaling pathway] (dashed line)
7. NICD [nucleus] leads to DNA [nucleus]
8. DNA [nucleus] leads to (HES5, HES1)
9. DNA [nucleus] leads to PTCRA [nucleus]
10. (NUMB, NUMBL) inhibits (NOTCH3, NOTCH2, NOTCH4, NOTCH1)
11. (DLL3, DLL1, DLL4) leads to (NOTCH3, NOTCH2, NOTCH4, NOTCH1) (promoted by (LFNG, RFNG, MFNG))
12. (PSEN2, APH1B, TNF, APH1A, NCSTN, PSEN1) leads to (NOTCH3, NOTCH2, NOTCH4, NOTCH1)
13. (JAG2, JAG1) inhibits (NOTCH3, NOTCH2, NOTCH4, NOTCH1)
14. ADAM17 leads to (NOTCH3, NOTCH2, NOTCH4, NOTCH1)

Also drawn, without a connecting line: (HDAC1, NCOR2, KCNJ5, CTBP1, CTBP2, HDAC2)

Genes and proteins (46): MAML1, PSEN2, APH1B, RBPJL, DVL3, DTX3, DLL3, JAG2, HDAC1, JAG1, DTX2, NUMB, LFNG, NCOR2, TNF, PTCRA, DVL2, CREBBP, DTX3L, KAT2A, APH1A, NOTCH3, DTX1, ADAM17, NOTCH2, DLL1, RBPJ, DVL1, DLL4, NUMBL, RFNG, NCSTN, NOTCH4, NOTCH1, KCNJ5, CTBP1, INPP5K, MFNG, HES5, HES1, DTX4, PSEN1, MAML3, CTBP2, KAT2B, HDAC2

This is the pathway: Notch signaling
Organism: Equus caballus. WikiPathways WP268.
This pathway was inferred from Homo sapiens pathway WP268.gpml (WP268_r137130) with a 93.0% conversion rate.
Classified as: Notch signaling pathway

The Notch signaling pathway is an evolutionarily conserved, intercellular signaling mechanism essential for proper embryonic development in all metazoan organisms in the Animal kingdom. The Notch proteins (Notch1-Notch4 in vertebrates) are single-pass receptors that are activated by the Delta (or Delta-like) and Jagged/Serrate families of membrane-bound ligands. They are transported to the plasma membrane as cleaved, but otherwise intact polypeptides. Interaction with ligand leads to two additional proteolytic cleavages that liberate the Notch intracellular domain (NICD) from the plasma membrane. The NICD translocates to the nucleus, where it forms a complex with the DNA binding protein CSL, displacing a histone deacetylase (HDAc)-co-repressor (CoR) complex from CSL. Components of an activation complex, such as MAML1 and histone acetyltransferases (HATs), are recruited to the NICD-CSL complex, leading to the transcriptional activation of Notch target genes.

Proteins on this pathway have targeted assays available via the CPTAC Assay Portal.

Linked pathways: MAPK signaling pathway
Diagram labels: Notch Intracellular Domain; g-secretase complex; co-repressor complex
Notes on components:
- RBPJ: aka RBP-Jkappa aka CBF1. Serves as a co-factor for the processed notch receptor after translocation to the nucleus to activate down-stream notch transcription. PMID: 15187023. In the nucleus, NIC (processed notch) regulates transcription through association with the DNA-binding protein RBP-J (also known as CBF1, KBF2, or CSL). The primary gene targets of RBP-J include members of the hairy and enhancer of split (HES) and hairy related transcription factor (HRT) families of basic-helix-loop-helix transcriptional repressors. In the absence of NIC, RBP-J actively represses transcription by way of recruitment of a corepressor complex.8 Nuclear translocation of NIC leads to dissociation of repressor proteins from RBP-J and formation of a coactivator complex.9-13. PMID: 15194757. RBP-J is a downstream target of the Notch pathway, a conserved signal transduction pathway that is important in development and cell fate determination (43). The intracellular domain (ICD) of activated Notch is released from the membrane through proteolytic cleavage and is translocated to the nucleus, where it is directed to target promoters through interaction with RBP-J (47, 68). RBP-J is a repressor in the ground state; its interaction with Notch ICD relieves this repression and turns on target genes. Interestingly, KSHV is not the only virus that has parasitized this pathway. Several viral transcription factors, e.g., EBNA2 and EBNA3 of Epstein-Barr virus and the 13S isoform of adenovirus E1A, are known to bind and activate target genes via RBP-J interactions (1, 22, 25, 26, 29). In all cases, the viral proteins target the same (central repressive) domain of RBP-J that is targeted by Notch, although KSHV RTA is capable of interactions with an additional region of RBP-J in vitro (33). RBP-J can bind RTA and recruit it to its cognate recognition site; when this happens, the activation function of RTA can relieve RBP-J-mediated repression and upregulate expression of the targeted gene. EMSA studies reveal that both sites A and C can bind to RBP-J; sequence inspection reveals that site A is a novel functional variant of known RBP-J recognition sites.  
References:
- Weinmaster G (1997) The ins and outs of notch signaling. Mol Cell Neurosci. PMID 9245493